Organism: Methanobacterium lacus. Proteins placed by automatic annotation (unreviewed entries).

Sub-pathway: L-cysteine from L-serine
Step 1 of 2: serine O-acetyltransferase (EC 2.3.1.30). Genes: Metbo_1178 (F0T6A7)
  L-serine + acetyl-CoA = O-acetyl-L-serine + CoA [RHEA:24560]

Pathway: L-cysteine biosynthesis (amino-acid biosynthesis) in Methanobacterium lacus.
